Organism: Cenchrus purpureus
Source: MapMan bin assignment (PLAZA 5.0)

Genes assigned to this bin (4):
GWHGAORA050058 GWHGAORA031980 GWHGAORA044458 GWHGAORA005762

MapMan bin: RNA processing > RNA 3'-end processing > mRNA polyadenylation > Cleavage and Polyadenylation Specificity Factor (CPSF) complex > component Symplekin/Pta1
Identifier: 16.3.1.2.9
Parent bin: RNA processing > RNA 3'-end processing > mRNA polyadenylation > Cleavage and Polyadenylation Specificity Factor (CPSF) complex
